Organism: Catellatospora bangladeshensis. Proteins placed by automatic annotation (unreviewed entries).

Other members. Genes: pafA (Cba03nite_66410, A0A8J3JI65), psmA (Cba03nite_66390, A0A8J3JUA7), pup (Cba03nite_66360, A0A8J3NLQ3)

Pathway: proteasomal Pup-dependent pathway (protein degradation) in Catellatospora bangladeshensis.
